A KEGG organism pathway
Organism: Dietzia lutea (Prokaryotes > Bacteria > Actinomycetota > Dietzia)
Derived from the reference map by orthology, which does not show that the pathway is active here.

Interactions and regulation (reference wiring, genes placed by orthology):
* Key: -> activation, -| inhibition, => induced expression, =| repressed expression, --- binding, -+- dissociation, ..> indirect effect, -/- lost interaction, ... state change.
* Orthophosphate is linked to the complex of pstB + A6035_03970 [pstA] + A6035_03965 [pstC] + A6035_03960 [pstS] (relation type not given)
* Orthophosphoric monoester is linked to the complex of A6035_10300 [phnC] + A6035_10305 [phnE] + A6035_10295 [phnD] (relation type not given)
* Lipopolysaccharide is linked to the complex of A6035_01955 [wzt] + A6035_01960 [wzm] (relation type not given)
* Fe3+ is linked to the complex of A6035_16140 [afuC] + A6035_16135 [afuB] + A6035_16130 [afuA] (relation type not given)
* Molybdate is linked to the complex of A6035_12060 [modC] + A6035_12055 [modB] + A6035_01375 [modA]/A6035_12050 [modA] (relation type not given)
* L-Glutamate is linked to the complex of A6035_15535 [gluA] + A6035_15520 [gluD] + A6035_15525 [gluC] + A6035_15530 [gluB] (relation type not given)
* Maltose/Maltodextrin is linked to A6035_16795 [msmX] (relation type not given)
* Betaine/Choline/L-Proline is linked to the complex of A6035_15090 [opuA] + A6035_15085 [opuBD]/A6035_15095 [opuBD] + A6035_09535 [opuC]/A6035_15100 [opuC] (relation type not given)
* Galactose oligosaccharide/Cyclomaltodextrin/Maltodextrin is linked to A6035_16795 [msmX] (relation type not given)
* L-Valine/L-Leucine/L-Isoleucine is linked to the complex of A6035_12840 [livF]/A6035_16500 [livF] + A6035_12845 [livG]/A6035_16495 [livG] + A6035_12830 [livM]/A6035_16480 [livM] + A6035_12835 [livH]/A6035_16485 [livH] + A6035_12825 [livK] (relation type not given)
* Melibiose/Raffinose/Isomaltotriose is linked to A6035_16795 [msmX] (relation type not given)
* Mannitol/D-Sorbitol is linked to A6035_16795 [msmX] (relation type not given)
* Sucrose/Maltose/alpha,alpha-Trehalose is linked to A6035_16795 [msmX] (relation type not given)
* alpha,alpha-Trehalose/Maltose is linked to the complex of A6035_16780 [thuG] + A6035_16785 [thuF] + A6035_16790 [thuE] (relation type not given)
* Cellobiose is linked to A6035_16795 [msmX] (relation type not given)
* alpha-1,5-L-Arabinobiose/alpha-1,5-L-Arabinotriose/alpha-1,5-L-Arabinotetraose is linked to A6035_16795 [msmX] (relation type not given)
* Chitobiose is linked to A6035_16795 [msmX] (relation type not given)
* Phospholipid is linked to the complex of A6035_11840 [mlaF] + A6035_02040 [mlaE] group (A6035_02040 [mlaE], A6035_02045 [mlaE], A6035_03685 [mlaE], A6035_03690 [mlaE], A6035_11830 [mlaE], A6035_11835 [mlaE], A6035_11935 [mlaE], A6035_11940 [mlaE]) + A6035_02010 [mlaD] group (A6035_02010 [mlaD], A6035_02015 [mlaD], A6035_02020 [mlaD], A6035_02025 [mlaD], A6035_02030 [mlaD], A6035_02035 [mlaD], A6035_03695 [mlaD], A6035_03700 [mlaD], A6035_03705 [mlaD], A6035_03710 [mlaD], A6035_03715 [mlaD], A6035_03720 [mlaD], A6035_11800 [mlaD], A6035_11805 [mlaD], A6035_11810 [mlaD], A6035_11815 [mlaD], A6035_11820 [mlaD], A6035_11825 [mlaD], A6035_11915 [mlaD], A6035_11920 [mlaD], A6035_11925 [mlaD], A6035_11930 [mlaD]) (relation type not given)
* Manganese is linked to the complex of A6035_04550 [mntA] + A6035_04545 [mntB] + A6035_04555 [mntC] (relation type not given)
* Coelichelin/Fe-enterobactin is linked to the complex of A6035_06735 [fagD]/A6035_10340 [fagD] + A6035_06740 [fepD]/A6035_10345 [fepD] + A6035_06750 [fepC]/A6035_10355 [fepC] + A6035_06745 [fepG]/A6035_10350 [fepG] (relation type not given)
* D-Glucose/D-Mannose is linked to A6035_16795 [msmX] (relation type not given)
* Biotin is linked to the complex of A6035_06765 [bioN] + A6035_06770 [bioM] + A6035_06775 [bioY] (relation type not given)
* Biotin is linked to A6035_06775 [bioY] (relation type not given)
* sn-Glycerol 3-phosphate is linked to the complex of A6035_14750 [ugpC] + A6035_14740 [ugpE] + A6035_14735 [ugpA] + A6035_14745 [ugpB] (relation type not given)

Genes:
* A6035_01375: molybdenum ABC transporter substrate-binding protein [K02020]
* A6035_12050: molybdate-binding protein [K02020]
* A6035_12055: molybdenum ABC transporter permease [K02018]
* A6035_12060: ABC transporter ATP-binding protein [K02017; EC 7.3.2.5]
* A6035_16130: ABC transporter substrate-binding protein [K02012]
* A6035_16135: iron ABC transporter permease [K02011]
* A6035_16140: hypothetical protein [K02010; EC 7.2.2.7]
* A6035_09535: ABC transporter substrate-binding protein [K05845]
* A6035_15100: glycine/betaine ABC transporter substrate-binding protein [K05845]
* A6035_15085: ABC transporter permease [K05846]
* A6035_15095: ABC transporter permease [K05846]
* A6035_15090: ABC transporter [K05847; EC 7.6.2.9]
* A6035_16795: sugar ABC transporter ATP-binding protein [K10112; EC 7.5.2.-]
* A6035_16790: ABC transporter substrate-binding protein [K10236]
* A6035_16785: ABC transporter permease [K10237]
* A6035_16780: sugar ABC transporter permease [K10238]
* A6035_02010: Mce family protein [K02067]
* A6035_02015: Mce family protein [K02067]
* A6035_02020: hypothetical protein [K02067]
* A6035_02025: mammalian cell entry protein [K02067]
* A6035_02030: mammalian cell entry protein [K02067]
* A6035_02035: Mce family protein [K02067]
* A6035_03695: mammalian cell entry protein [K02067]
* A6035_03700: mammalian cell entry protein [K02067]
* A6035_03705: mammalian cell entry protein [K02067]
* A6035_03710: mammalian cell entry protein [K02067]
* A6035_03715: mammalian cell entry protein [K02067]
* A6035_03720: mammalian cell entry protein [K02067]
* A6035_11800: mammalian cell entry protein [K02067]
* A6035_11805: mammalian cell entry protein [K02067]
* A6035_11810: mammalian cell entry protein [K02067]
* A6035_11815: ABC transporter substrate-binding protein [K02067]
* A6035_11820: mammalian cell entry protein [K02067]
* A6035_11825: mammalian cell entry protein [K02067]
* A6035_11915: mammalian cell entry protein [K02067]
* A6035_11920: mammalian cell entry protein [K02067]
* A6035_11925: hypothetical protein [K02067]
* A6035_11930: hypothetical protein [K02067]
* A6035_02040: ABC transporter permease [K02066]
* A6035_02045: ABC transporter permease [K02066]
* A6035_03685: ABC transporter permease [K02066]
* A6035_03690: ABC transporter permease [K02066]
* A6035_11830: ABC transporter permease [K02066]
* A6035_11835: ABC transporter permease [K02066]
* A6035_11935: ABC transporter permease [K02066]
* A6035_11940: ABC transporter permease [K02066]
* A6035_11840: ABC transporter ATP-binding protein [K02065]
* A6035_14745: ABC transporter substrate-binding protein [K05813]
* A6035_14735: glycerol-3-phosphate ABC transporter permease [K05814]
* A6035_14740: glycerol-3-phosphate ABC transporter permease [K05815]
* A6035_14750: sugar ABC transporter ATP-binding protein [K05816; EC 7.6.2.10]
* A6035_03960: phosphate ABC transporter substrate-binding protein PstS [K02040]
* A6035_03965: phosphate ABC transporter permease subunit PstC [K02037]
* A6035_03970: phosphate ABC transporter, permease protein PstA [K02038]
* pstB (A6035_03975): phosphate ABC transporter ATP-binding protein [K02036; EC 7.3.2.1]
* A6035_10295: phosphate ABC transporter substrate-binding protein [K02044]
* A6035_10305: phosphonate ABC transporter, permease protein PhnE [K02042]
* A6035_10300: phosphonate ABC transporter ATP-binding protein [K02041; EC 7.3.2.2]
* A6035_15530: glutamate-binding protein [K10005]
* A6035_15525: glutamate ABC transporter permease [K10006]
* A6035_15520: amino acid ABC transporter permease [K10007]
* A6035_15535: glutamate ABC transporter ATP-binding protein [K10008; EC 7.4.2.1]
* A6035_12825: amino acid-binding protein [K01999]
* A6035_12835: branched-chain amino acid ABC transporter permease [K01997]
* A6035_16485: branched-chain amino acid ABC transporter permease [K01997]
* A6035_12830: branched-chain amino acid ABC transporter permease [K01998]
* A6035_16480: branched-chain amino acid ABC transporter permease [K01998]
* A6035_12845: ABC transporter ATP-binding protein [K01995]
* A6035_16495: ABC transporter ATP-binding protein [K01995]
* A6035_12840: ABC transporter ATP-binding protein [K01996]
* A6035_16500: ABC transporter ATP-binding protein [K01996]
* A6035_06735: ABC transporter substrate-binding protein [K25286]
* A6035_10340: ABC transporter substrate-binding protein [K25286]
* A6035_06740: iron ABC transporter permease [K23186]
* A6035_10345: iron ABC transporter permease [K23186]
* A6035_06745: iron ABC transporter permease [K23187]
* A6035_10350: ABC transporter permease [K23187]
* A6035_06750: ABC transporter [K23188; EC 7.2.2.17, 7.2.2.-]
* A6035_10355: iron dicitrate ABC transporter ATP-binding protein [K23188; EC 7.2.2.17, 7.2.2.-]
* A6035_04555: iron-binding protein [K11601]
* A6035_04545: hypothetical protein [K11602]
* A6035_04550: ABC transporter [K11603; EC 7.2.2.5]
* A6035_06775: BioY protein [K03523]
* A6035_06765: cobalt ABC transporter [K16783]
* A6035_06770: cobalt ABC transporter ATP-binding protein [K16784; EC 7.6.2.-]
* A6035_01960: sugar ABC transporter permease [K09690]
* A6035_01955: ABC transporter ATP-binding protein [K09691; EC 7.5.2.14]
* A6035_05175: cell division protein FtsX [K09811]
* A6035_05170: cell division ATP-binding protein FtsE [K09812]
* A6035_07615: ABC transporter [K18230]

This pathway is ABC transporters - Dietzia lutea.
KEGG pathway dlu02010
Class: Environmental Information Processing > Membrane transport
